Fatty acid oxidation in Clostridium cochlearium NCTC13027
Subsystem of AGORA2 Clostridium cochlearium NCTC13027, a genome-scale metabolic model of Clostridium cochlearium NCTC13027, version 2.01. It holds 3 reactions and 4 genes.

1. acetyl-CoA C-acyltransferase (butanoyl-CoA) (r) (ACACT2r), EC 2.3.1.16
   Acetyl-CoA + Butanoyl-CoA <=> 3-Oxohexanoyl-CoA + CoA  (cytosol)
   Genes: CKV72_RS00810

2. Acetyl Coenzyme A Acp Transacylase (ACOATA), EC 2.3.1.38
   acyl carrier protein + Acetyl-CoA <=> Acetyl-ACP + CoA  (cytosol)
   Genes: CKV72_RS11830 and fabF

3. Malonyl Coenzyme A-Acp Transacylase (MCOATA), EC 2.3.1.85
   acyl carrier protein + Malonyl-CoA <=> CoA + Malonyl-[acyl-carrier protein]  (cytosol)
   Genes: fabD

Genes: CKV72_RS00810, CKV72_RS11830, fabF, fabD